Lysine metabolism in Streptococcus intermedius ATCC 27335
Subsystem of AGORA2 Streptococcus intermedius ATCC 27335, a genome-scale metabolic model of Streptococcus intermedius ATCC 27335, version 2.01. It holds 8 reactions and 8 genes.

1. 4-hydroxy-tetrahydrodipicolinate synthase (4HTHDS)
   L-Aspartate 4-semialdehyde + Pyruvate <=> 4-hydroxy-tetrahydrodipicolinate + H2O + H+  (cytosol)
   Genes: 1316583.3.1128.peg

2. 4-hydroxy-tetrahydrodipicolinate reductase (4HTHDR)
   4-hydroxy-tetrahydrodipicolinate + H+ + NADH <=> H2O + NAD+ + 2,3,4,5-Tetrahydrodipicolinate  (cytosol)
   Genes: 1316583.3.985.peg

3. L,L-diaminopimelate aminotransferase (irreversible) (26DAPLLATi)
   L-glutamate + H2O + H+ + 2,3,4,5-Tetrahydrodipicolinate => LL-2,6-Diaminoheptanedioate + 2-Oxoglutarate  (cytosol)
   Genes: 1316583.3.1351.peg

4. Acetyl-L,L-diaminopimelate aminotransferase (ACEDIPIT), EC 2.6.1.-
   2-Oxoglutarate + N6-Acetyl-LL-2,6-diaminoheptanedioate <=> N Acetyl L 2 amino 6 oxopimelate + L-glutamate  (cytosol)
   Genes: 1316583.3.1352.peg

5. 2,3,4,5-Tetrahydrodipicolinate conversion to L-2-Amino-6-oxopimelate (spontaneous) (L2A6OD2s)
   H2O + H+ + 2,3,4,5-Tetrahydrodipicolinate => L-2-Amino-6-oxopimelate  (cytosol)

6. Lysine biosynthesis AAA pathway 2/AcetylCoA to Lysine (ACCOALYS2)
   N2-Acetyl-L-aminoadipyl-delta-phosphate + NADPH => N2-Acetyl-L-aminoadipate semialdehyde + NADP+ + phosphate  (cytosol)
   Genes: DQN42_RS05530 or HMPREF1654_RS05590

7. N-acetyl-L,L-diaminopimelate deacetylase irreversible (DAPDAi)
   H2O + N6-Acetyl-LL-2,6-diaminoheptanedioate => LL-2,6-Diaminoheptanedioate + Acetate  (cytosol)
   Genes: HMPREF1654_RS06785

8. lysine decarboxylase (LYSDC), EC 4.1.1.18
   H+ + L-lysine => 1,5-Diaminopentane + CO2  (cytosol)
   Genes: DQN42_RS00310